Valine, leucine and isoleucine biosynthesis - Agrilutibacter solisilvae
KEGG pathway lsf00290
Organism: Agrilutibacter solisilvae (Prokaryotes > Bacteria > other Gammaproteobacteria > Agrilutibacter)
Projected from a reference pathway through KEGG orthologs, so not all of it need apply to this organism.
Only part of this genome's gene assignments is listed here.
Class: Metabolism > Amino acid metabolism

Valine/isoleucine biosynthesis, pyruvate => valine / 2-oxobutanoate => isoleucine (module M00019, complete in this genome):
1. Pyruvate => (S)-2-Acetolactate. Reaction R00226.
2. (S)-2-Acetolactate <=> 3-Hydroxy-3-methyl-2-oxobutanoic acid (R05071, EC 1.1.1.86). Catalysed by ketol-acid reductoisomerase: ilvC (I8J32_006480).
3. 3-Hydroxy-3-methyl-2-oxobutanoic acid <=> (R)-2,3-Dihydroxy-3-methylbutanoate. (R)-2,3-Dihydroxy-3-methylbutanoate + NADP+ <=> 3-Hydroxy-3-methyl-2-oxobutanoic acid + NADPH + H+ (R04440, EC 1.1.1.86). Catalysed by ketol-acid reductoisomerase: ilvC.
- Alternative to steps 2-3: (S)-2-Acetolactate => (R)-2,3-Dihydroxy-3-methylbutanoate. (R)-2,3-Dihydroxy-3-methylbutanoate + NADP+ <=> (S)-2-Acetolactate + NADPH + H+ (R04439, EC 1.1.1.86). Catalysed by ketol-acid reductoisomerase: ilvC.
4. (R)-2,3-Dihydroxy-3-methylbutanoate => 3-Methyl-2-oxobutanoic acid. (R)-2,3-Dihydroxy-3-methylbutanoate <=> 3-Methyl-2-oxobutanoic acid + H2O (R04441, EC 4.2.1.9). Catalysed by dihydroxy-acid dehydratase: I8J32_006485.
5. 3-Methyl-2-oxobutanoic acid => L-Valine. L-Valine + 2-Oxoglutarate <=> 3-Methyl-2-oxobutanoic acid + L-Glutamate (R01214, EC 2.6.1.42). Catalysed by branched-chain amino acid aminotransferase: ilvE (I8J32_006465).
6. New starting compound: 2-Oxobutanoate => (S)-2-Aceto-2-hydroxybutanoate. Reaction R08648.
7. (S)-2-Aceto-2-hydroxybutanoate <=> (R)-3-Hydroxy-3-methyl-2-oxopentanoate (R05069, EC 1.1.1.86). Catalysed by ketol-acid reductoisomerase: ilvC.
8. (R)-3-Hydroxy-3-methyl-2-oxopentanoate <=> (R)-2,3-Dihydroxy-3-methylpentanoate. (R)-2,3-Dihydroxy-3-methylpentanoate + NADP+ <=> (R)-3-Hydroxy-3-methyl-2-oxopentanoate + NADPH + H+ (R05068, EC 1.1.1.86). Catalysed by ketol-acid reductoisomerase: ilvC.
9. (R)-2,3-Dihydroxy-3-methylpentanoate => (S)-3-Methyl-2-oxopentanoic acid. (R)-2,3-Dihydroxy-3-methylpentanoate <=> (S)-3-Methyl-2-oxopentanoic acid + H2O (R05070, EC 4.2.1.9). Catalysed by dihydroxy-acid dehydratase: I8J32_006485.
10. (S)-3-Methyl-2-oxopentanoic acid => L-Isoleucine. L-Isoleucine + 2-Oxoglutarate <=> (S)-3-Methyl-2-oxopentanoic acid + L-Glutamate (R02199, EC 2.6.1.42). Catalysed by branched-chain amino acid aminotransferase: ilvE.

Leucine biosynthesis, 2-oxoisovalerate => 2-oxoisocaproate (module M00432, complete in this genome):
1. 3-Methyl-2-oxobutanoic acid + Acetyl-CoA => alpha-Isopropylmalate. Reaction R01213.
2. alpha-Isopropylmalate <=> (2R,3S)-3-Isopropylmalate. alpha-Isopropylmalate <=> 2-Isopropylmaleate + H2O (R03968, EC 4.2.1.33). Catalysed by 3-isopropylmalate/(R)-2-methylmalate dehydratase large subunit: leuC (I8J32_006450); 3-isopropylmalate/(R)-2-methylmalate dehydratase small subunit: leuD (I8J32_006445). Then: (2R,3S)-3-Isopropylmalate <=> 2-Isopropylmaleate + H2O (R04001, EC 4.2.1.33). Catalysed by 3-isopropylmalate/(R)-2-methylmalate dehydratase large subunit: leuC; 3-isopropylmalate/(R)-2-methylmalate dehydratase small subunit: leuD.
3. (2R,3S)-3-Isopropylmalate => 4-Methyl-2-oxopentanoate. (2R,3S)-3-Isopropylmalate + NAD+ <=> (2S)-2-Isopropyl-3-oxosuccinate + NADH + H+ (R04426, EC 1.1.1.85). Catalysed by 3-isopropylmalate dehydrogenase: leuB (I8J32_006440). Then: 4-Methyl-2-oxopentanoate + CO2 <=> (2S)-2-Isopropyl-3-oxosuccinate (R01652). Non-enzymatic.

Isoleucine biosynthesis, pyruvate => 2-oxobutanoate (module M00535, partly present):
1. Pyruvate => (R)-2-Methylmalate. Reaction R07399.
2. (R)-2-Methylmalate => 2-Methylmaleate. (R)-2-Methylmalate <=> 2-Methylmaleate + H2O (R03896, EC 4.2.1.35). Catalysed by 3-isopropylmalate/(R)-2-methylmalate dehydratase large subunit: leuC; 3-isopropylmalate/(R)-2-methylmalate dehydratase small subunit: leuD.
3. 2-Methylmaleate => D-erythro-3-Methylmalate. 2-Methylmaleate + H2O <=> D-erythro-3-Methylmalate (R03898, EC 4.2.1.35). Catalysed by 3-isopropylmalate/(R)-2-methylmalate dehydratase large subunit: leuC; 3-isopropylmalate/(R)-2-methylmalate dehydratase small subunit: leuD.
4. D-erythro-3-Methylmalate => 2-Oxobutanoate. 2-Oxobutanoate + CO2 + NADH + H+ <=> D-erythro-3-Methylmalate + NAD+ (R00994, EC 1.1.1.85). Catalysed by 3-isopropylmalate dehydrogenase: leuB.

Further reactions:
- 3-Methyl-2-oxobutanoic acid <=> L-Valine. L-Valine + Pyruvate <=> 3-Methyl-2-oxobutanoic acid + L-Alanine (R01215, EC 2.6.1.66). Catalysed by alanine-synthesizing transaminase: I8J32_003235.
- L-Leucine <=> 4-Methyl-2-oxopentanoate. L-Leucine + 2-Oxoglutarate <=> 4-Methyl-2-oxopentanoate + L-Glutamate (R01090, EC 2.6.1.42). Catalysed by branched-chain amino acid aminotransferase: ilvE.

Modules complete in this genome:
- Valine/isoleucine biosynthesis, pyruvate => valine / 2-oxobutanoate => isoleucine (M00019)
- Isoleucine biosynthesis, threonine => 2-oxobutanoate => isoleucine (M00570)
- Leucine biosynthesis, 2-oxoisovalerate => 2-oxoisocaproate (M00432)
